A KEGG organism pathway
Organism: Microbacterium aurum (Prokaryotes > Bacteria > Actinomycetota > Microbacterium)
Derived from the reference map by orthology, which does not show that the pathway is active here.

Genes
BOH66_14135: preprotein translocase subunit SecY [K03076]
BOH66_04540: preprotein translocase subunit SecE [K03073]
BOH66_10745: preprotein translocase subunit SecG [K03075]
BOH66_09990: protein-export membrane protein SecD [K03072]
BOH66_09995: preprotein translocase subunit SecF [K03074]
BOH66_09985: preprotein translocase subunit YajC [K03210]
BOH66_00025: membrane protein insertase YidC [K03217]
BOH66_03175: accessory Sec system translocase SecA2 [K03070; EC 7.4.2.8]
BOH66_12690: preprotein translocase subunit SecA [K03070; EC 7.4.2.8]
BOH66_08780: signal recognition particle protein [K03106; EC 3.6.5.4]
ffs (BOH66_04995): signal recognition particle sRNA small type [K01983]
BOH66_08750: signal recognition particle-docking protein FtsY [K03110]
BOH66_10400: Sec-independent protein translocase TatA [K03116]
BOH66_07445: Sec-independent protein translocase TatB [K03117]
BOH66_10395: twin arginine-targeting protein translocase TatC [K03118]
BOH66_08845: signal peptidase I [K03100; EC 3.4.21.89]
BOH66_00350: signal peptidase II [K03101; EC 3.4.23.36]
BOH66_10965: signal peptidase II [K03101; EC 3.4.23.36]

This pathway is Protein export - Microbacterium aurum.
KEGG pathway maur03060
Class: Genetic Information Processing > Folding, sorting and degradation
